One subsystem of Minicystis-rosea (paromita98/RECONSTRUCTION-OF-GENOME-SCALE-METABOLIC-MODEL), a genome-scale metabolic model of Minicystis rosea: 12 reactions and 3 genes.

reaction | equation | compartment | EC | gene rule | PMID
glutathione gamma-glutamylaminopeptidase | H2O + GSH => L-Glutamate + Cys-Gly | cytosol | 3.4.19.13 | NZ_CP016211_1_10202121_10200640 or NZ_CP016211_1_12851418_12849808 or NZ_CP016211_1_9899325_9900653 | -
leukotriene-C4 hydrolase | H2O + Leukotriene C4 <=> L-Glutamate + LTD4 | cytosol | 2.3.2.2 | NZ_CP016211_1_10202121_10200640 or NZ_CP016211_1_12851418_12849808 or NZ_CP016211_1_9899325_9900653 | -
(5-Glutamyl)-peptide:amino-acid 5-glutamyltransferase | L-Glutamate + L-3-Cyanoalanine <=> H2O + gamma-Glutamyl-beta-cyanoalanine | cytosol | 2.3.2.2 | NZ_CP016211_1_10202121_10200640 or NZ_CP016211_1_12851418_12849808 or NZ_CP016211_1_9899325_9900653 | -
gamma-glutamyltranspeptidase family protein | H+ + L-Glutamate + L-3-Cyanoalanine => CO2 + H2O + gamma-Glutamyl-3-aminopropiononitrile | cytosol | 2.3.2.2 | NZ_CP016211_1_10202121_10200640 or NZ_CP016211_1_12851418_12849808 or NZ_CP016211_1_9899325_9900653 | -
gamma-Glutamyl-beta-aminopropiononitrile amidohydrolase | L-Glutamate + 3-Aminopropiononitrile <=> H2O + gamma-Glutamyl-3-aminopropiononitrile | cytosol | 2.3.2.2 | NZ_CP016211_1_10202121_10200640 or NZ_CP016211_1_12851418_12849808 or NZ_CP016211_1_9899325_9900653 | -
(5-Glutamyl)-peptide:amino-acid 5-glutamyltransferase | Leukotriene C4 + Amino acid <=> LTD4 + 5-L-Glutamyl amino acid | cytosol | 2.3.2.2 | NZ_CP016211_1_10202121_10200640 or NZ_CP016211_1_12851418_12849808 or NZ_CP016211_1_9899325_9900653 | -
(5-L-glutamyl)-peptide:amino-acid 5-glutamyltransferase | H+ + (5-L-Glutamyl)-peptide + Amino acid <=> Peptide + 5-L-Glutamyl amino acid | cytosol | 2.3.2.2 | NZ_CP016211_1_10202121_10200640 or NZ_CP016211_1_12851418_12849808 or NZ_CP016211_1_9899325_9900653 | -
(5-L-glutamyl)-peptide:taurine 5-glutamyltransferase | H+ + Taurine + (5-L-Glutamyl)-peptide <=> 5-Glutamyl-taurine + Peptide | cytosol | 2.3.2.2 | NZ_CP016211_1_10202121_10200640 or NZ_CP016211_1_12851418_12849808 or NZ_CP016211_1_9899325_9900653 | -
(5-L-glutamyl)-peptide:Se-Methylselenocysteine 5-glutamyltransferase | H+ + (5-L-Glutamyl)-peptide + Se-Methylselenocysteine <=> Peptide + 5-L-Glutamyl-Se-methylselenocysteine | cytosol | 2.3.2.2 | NZ_CP016211_1_10202121_10200640 or NZ_CP016211_1_12851418_12849808 or NZ_CP016211_1_9899325_9900653 | -
glutathione:L-amino-acid 5-glutamyltransferase | GSH + L-Amino acid <=> Cys-Gly + (5-L-Glutamyl)-L-amino acid | cytosol | 2.3.2.2 | NZ_CP016211_1_10202121_10200640 or NZ_CP016211_1_12851418_12849808 or NZ_CP016211_1_9899325_9900653 | -
gamma-glutamyltranspeptidase family protein | H2O + R-S-Glutathione => L-Glutamate + R-S-Alanylglycine | cytosol | 2.3.2.2 | NZ_CP016211_1_10202121_10200640 or NZ_CP016211_1_12851418_12849808 or NZ_CP016211_1_9899325_9900653 | -
(5-Glutamyl)-peptide:amino-acid 5-glutamyltransferase | H+ + H2O + R-S-Glutathione => L-Glutamate + R-S-Cysteinylglycine | cytosol | 2.3.2.2 | NZ_CP016211_1_10202121_10200640 or NZ_CP016211_1_12851418_12849808 or NZ_CP016211_1_9899325_9900653 | -

Subsystem: peptido-conjugates in tissue regeneration biosynthesis